Regulon: AA53G00639 targets (part 2 of 2)
Species: Aethionema arabicum
Database: PlantRegMap
Method: promoter scan with the factor's binding motif, no further support

Genes with the motif in their promoter, continued:
AA37G00169, AA37G00170, AA37G00171, AA37G00172, AA37G00173, AA37G00174, AA37G00177, AA37G00178, AA37G00181, AA37G00182, AA37G00185, AA37G00187, AA37G00199, AA380G00002, AA383G00001, AA38G00006, AA38G00009, AA38G00012, AA38G00016, AA38G00017, AA38G00018, AA38G00019, AA38G00027, AA38G00028, AA38G00029,
AA38G00033, AA38G00036, AA38G00037, AA38G00039, AA38G00044, AA38G00045, AA38G00056, AA38G00058, AA38G00059, AA38G00062, AA38G00065, AA38G00068, AA38G00069, AA38G00078, AA38G00079, AA38G00085, AA38G00086, AA38G00088, AA38G00089, AA38G00095, AA38G00096, AA38G00099, AA38G00103, AA38G00114, AA38G00116,
AA390G00002, AA390G00003, AA394G00001, AA394G00004, AA394G00008, AA39G00002, AA39G00010, AA39G00025, AA39G00032, AA39G00036, AA39G00038, AA39G00039, AA39G00047, AA39G00048, AA39G00050, AA39G00052, AA39G00069, AA39G00073, AA39G00075, AA39G00084, AA39G00089, AA39G00093, AA39G00094, AA39G00095, AA39G00100,
AA39G00110, AA39G00114, AA39G00116, AA39G00119, AA39G00120, AA39G00122, AA39G00123, AA39G00131, AA39G00132, AA39G00136, AA39G00137, AA39G00145, AA39G00155, AA39G00165, AA39G00168, AA39G00169, AA39G00170, AA39G00176, AA39G00178, AA39G00179, AA39G00181, AA39G00192, AA39G00195, AA39G00197, AA39G00205,
AA39G00217, AA39G00218, AA39G00219, AA39G00224, AA39G00226, AA39G00231, AA39G00232, AA39G00238, AA39G00244, AA39G00245, AA39G00248, AA39G00250, AA39G00254, AA39G00255, AA39G00275, AA39G00276, AA39G00277, AA39G00282, AA39G00289, AA39G00292, AA39G00295, AA39G00303, AA39G00304, AA39G00306, AA39G00314,
AA39G00316, AA39G00323, AA39G00324, AA39G00329, AA39G00331, AA39G00333, AA39G00336, AA39G00339, AA39G00356, AA39G00360, AA39G00365, AA39G00370, AA39G00379, AA39G00382, AA39G00387, AA39G00390, AA39G00391, AA39G00397, AA39G00400, AA39G00402, AA39G00403, AA39G00407, AA39G00412, AA39G00427, AA39G00428,
AA39G00429, AA39G00432, AA39G00441, AA39G00453, AA39G00464, AA39G00467, AA39G00481, AA39G00486, AA39G00489, AA39G00493, AA39G00495, AA39G00496, AA39G00500, AA39G00509, AA39G00549, AA39G00550, AA39G00556, AA39G00565, AA39G00572, AA39G00576, AA39G00583, AA39G00585, AA39G00590, AA39G00603, AA39G00604,
AA39G00605, AA39G00607, AA39G00617, AA39G00620, AA39G00621, AA39G00630, AA39G00634, AA39G00635, AA39G00636, AA39G00638, AA39G00640, AA39G00651, AA39G00655, AA39G00658, AA39G00662, AA39G00663, AA39G00664, AA39G00665, AA39G00670, AA39G00679, AA39G00684, AA39G00687, AA39G00690, AA39G00697, AA39G00700,
AA39G00705, AA39G00708, AA39G00709, AA39G00710, AA39G00711, AA39G00713, AA39G00717, AA39G00725, AA39G00745, AA39G00746, AA39G00747, AA39G00749, AA39G00750, AA39G00757, AA39G00758, AA39G00759, AA39G00766, AA39G00767, AA39G00769, AA39G00770, AA39G00771, AA39G00776, AA39G00779, AA39G00785, AA39G00800,
AA39G00803, AA39G00804, AA39G00809, AA39G00813, AA3G00033, AA3G00055, AA3G00057, AA3G00059, AA3G00061, AA3G00066, AA3G00070, AA3G00073, AA3G00093, AA3G00101, AA3G00104, AA3G00109, AA3G00118, AA3G00123, AA3G00139, AA3G00140, AA3G00141, AA3G00151, AA3G00152, AA3G00162, AA3G00164,
AA3G00169, AA3G00175, AA3G00179, AA3G00185, AA3G00186, AA3G00187, AA3G00193, AA3G00200, AA3G00212, AA3G00220, AA3G00221, AA3G00225, AA3G00230, AA3G00232, AA3G00235, AA3G00241, AA3G00242, AA3G00245, AA3G00247, AA3G00250, AA3G00275, AA3G00276, AA3G00277, AA3G00318, AA3G00324,
AA403G00001, AA40G00004, AA40G00009, AA40G00018, AA40G00020, AA40G00032, AA40G00035, AA40G00037, AA40G00042, AA40G00043, AA40G00052, AA40G00053, AA40G00055, AA40G00057, AA40G00058, AA40G00059, AA40G00060, AA40G00062, AA40G00067, AA40G00071, AA40G00072, AA40G00075, AA40G00077, AA40G00080, AA40G00081,
AA40G00092, AA40G00093, AA40G00107, AA40G00124, AA40G00129, AA40G00130, AA40G00131, AA40G00137, AA40G00145, AA40G00148, AA40G00158, AA40G00160, AA40G00170, AA40G00172, AA40G00176, AA40G00195, AA40G00196, AA40G00197, AA40G00199, AA40G00201, AA40G00204, AA40G00208, AA40G00213, AA40G00223, AA40G00224,
AA40G00225, AA40G00227, AA40G00231, AA40G00232, AA40G00237, AA40G00240, AA40G00248, AA40G00254, AA40G00255, AA40G00261, AA40G00262, AA40G00267, AA40G00269, AA40G00277, AA40G00278, AA40G00279, AA40G00286, AA40G00287, AA40G00293, AA40G00294, AA40G00296, AA40G00298, AA40G00304, AA40G00310, AA40G00329,
AA40G00331, AA40G00333, AA40G00334, AA40G00338, AA40G00362, AA40G00371, AA40G00378, AA40G00385, AA40G00386, AA40G00387, AA40G00399, AA40G00400, AA40G00401, AA40G00403, AA40G00404, AA40G00405, AA40G00410, AA40G00412, AA40G00413, AA40G00416, AA40G00419, AA40G00420, AA40G00422, AA40G00436, AA40G00437,
AA40G00442, AA40G00447, AA40G00449, AA40G00454, AA40G00457, AA40G00459, AA40G00460, AA40G00461, AA40G00466, AA40G00467, AA40G00495, AA40G00510, AA40G00511, AA40G00512, AA40G00515, AA40G00517, AA40G00518, AA40G00519, AA40G00520, AA40G00522, AA40G00524, AA40G00534, AA40G00539, AA40G00541, AA40G00547,
AA40G00549, AA40G00551, AA40G00552, AA40G00572, AA40G00576, AA40G00578, AA40G00579, AA40G00581, AA40G00586, AA40G00587, AA40G00590, AA40G00613, AA40G00639, AA40G00642, AA40G00647, AA40G00648, AA40G00652, AA40G00653, AA40G00659, AA40G00665, AA40G00667, AA40G00669, AA40G00674, AA415G00002, AA41G00007,
AA41G00009, AA41G00014, AA41G00020, AA41G00023, AA41G00030, AA41G00036, AA41G00040, AA41G00043, AA41G00048, AA41G00051, AA41G00054, AA420G00009, AA425G00002, AA428G00002, AA42G00001, AA42G00015, AA42G00024, AA42G00033, AA42G00034, AA42G00052, AA431G00001, AA43G00004, AA43G00010, AA43G00015, AA43G00018,
AA43G00019, AA43G00024, AA43G00029, AA43G00032, AA43G00036, AA43G00040, AA43G00041, AA43G00084, AA43G00093, AA43G00098, AA43G00102, AA43G00110, AA43G00114, AA43G00125, AA445G00001, AA446G00003, AA44G00002, AA44G00004, AA44G00008, AA44G00009, AA44G00010, AA44G00012, AA44G00017, AA44G00020, AA44G00023,
AA44G00024, AA44G00025, AA44G00028, AA44G00031, AA44G00039, AA44G00045, AA44G00046, AA44G00049, AA44G00065, AA44G00067, AA44G00074, AA44G00075, AA44G00076, AA44G00077, AA44G00080, AA44G00081, AA44G00082, AA44G00083, AA44G00084, AA44G00085, AA44G00086, AA44G00087, AA44G00141, AA44G00146, AA44G00147,
AA44G00148, AA44G00153, AA44G00161, AA44G00169, AA44G00178, AA44G00190, AA44G00194, AA44G00197, AA44G00199, AA44G00200, AA44G00201, AA44G00204, AA44G00221, AA44G00226, AA44G00227, AA44G00228, AA44G00243, AA44G00247, AA44G00248, AA44G00250, AA44G00263, AA44G00269, AA44G00271, AA44G00273, AA44G00277,
AA44G00278, AA44G00279, AA44G00284, AA44G00288, AA44G00289, AA44G00302, AA44G00307, AA44G00308, AA44G00310, AA44G00314, AA44G00322, AA44G00333, AA44G00334, AA44G00335, AA44G00340, AA44G00342, AA44G00343, AA44G00344, AA44G00347, AA44G00352, AA44G00353, AA44G00365, AA44G00366, AA44G00368, AA44G00371,
AA44G00374, AA44G00378, AA44G00381, AA44G00382, AA44G00387, AA44G00393, AA44G00399, AA44G00430, AA44G00431, AA44G00433, AA44G00437, AA44G00440, AA44G00446, AA44G00451, AA44G00456, AA44G00469, AA44G00472, AA44G00484, AA44G00486, AA44G00500, AA44G00503, AA44G00507, AA44G00511, AA44G00515, AA44G00516,
AA44G00520, AA44G00530, AA44G00533, AA44G00540, AA44G00544, AA44G00561, AA44G00562, AA44G00563, AA44G00565, AA44G00567, AA44G00571, AA44G00572, AA44G00573, AA44G00574, AA44G00576, AA44G00582, AA44G00590, AA44G00591, AA44G00598, AA44G00602, AA44G00604, AA44G00606, AA44G00613, AA44G00614, AA44G00617,
AA44G00620, AA44G00624, AA44G00632, AA44G00645, AA44G00656, AA44G00659, AA44G00665, AA44G00670, AA44G00672, AA44G00678, AA44G00680, AA44G00683, AA44G00692, AA44G00716, AA44G00726, AA452G00003, AA454G00002, AA454G00003, AA459G00008, AA45G00002, AA45G00011, AA45G00013, AA45G00016, AA45G00019, AA45G00023,
AA45G00024, AA45G00032, AA462G00001, AA464G00002, AA466G00002, AA466G00004, AA46G00006, AA46G00007, AA46G00013, AA46G00014, AA46G00018, AA46G00029, AA46G00034, AA46G00051, AA46G00055, AA46G00056, AA46G00058, AA46G00061, AA46G00075, AA46G00077, AA46G00082, AA46G00083, AA46G00098, AA46G00110, AA46G00124,
AA46G00132, AA46G00135, AA46G00145, AA46G00150, AA46G00159, AA46G00168, AA46G00188, AA46G00192, AA46G00193, AA46G00194, AA46G00200, AA46G00201, AA46G00207, AA46G00219, AA474G00002, AA474G00003, AA47G00002, AA47G00006, AA47G00007, AA47G00008, AA47G00014, AA47G00017, AA47G00021, AA47G00031, AA47G00035,
AA47G00039, AA47G00040, AA47G00044, AA483G00003, AA484G00004, AA485G00001, AA48G00002, AA48G00009, AA496G00003, AA49G00018, AA49G00019, AA49G00026, AA49G00030, AA49G00031, AA49G00034, AA49G00035, AA49G00040, AA49G00041, AA49G00050, AA4G00011, AA4G00018, AA4G00019, AA4G00023, AA4G00027, AA4G00029,
AA4G00033, AA4G00040, AA4G00042, AA4G00045, AA4G00046, AA4G00047, AA4G00053, AA4G00061, AA4G00062, AA4G00066, AA4G00070, AA4G00080, AA4G00084, AA4G00113, AA4G00122, AA4G00131, AA4G00133, AA4G00142, AA4G00143, AA4G00146, AA4G00155, AA4G00157, AA4G00164, AA4G00168, AA4G00169,
AA4G00170, AA4G00176, AA4G00177, AA4G00180, AA4G00181, AA4G00187, AA4G00193, AA4G00194, AA4G00196, AA4G00198, AA4G00207, AA4G00211, AA4G00213, AA4G00216, AA4G00233, AA4G00235, AA4G00239, AA4G00246, AA4G00248, AA4G00249, AA4G00261, AA4G00262, AA4G00267, AA4G00269, AA4G00275,
AA4G00277, AA4G00279, AA4G00284, AA4G00286, AA4G00289, AA4G00298, AA4G00299, AA4G00300, AA4G00305, AA4G00311, AA4G00312, AA4G00317, AA4G00318, AA4G00322, AA4G00324, AA4G00327, AA4G00328, AA4G00332, AA503G00003, AA509G00001, AA50G00005, AA50G00012, AA50G00015, AA50G00024, AA50G00026,
AA50G00040, AA50G00051, AA50G00059, AA50G00060, AA50G00062, AA51G00007, AA51G00009, AA51G00012, AA51G00036, AA528G00001, AA52G00002, AA52G00006, AA52G00008, AA52G00010, AA52G00011, AA52G00015, AA52G00017, AA52G00024, AA52G00025, AA52G00033, AA52G00039, AA52G00043, AA52G00050, AA52G00058, AA52G00060,
AA52G00061, AA534G00001, AA53G00005, AA53G00011, AA53G00012, AA53G00020, AA53G00045, AA53G00050, AA53G00057, AA53G00058, AA53G00207, AA53G00220, AA53G00224, AA53G00226, AA53G00227, AA53G00231, AA53G00232, AA53G00236, AA53G00247, AA53G00248, AA53G00255, AA53G00258, AA53G00264, AA53G00265, AA53G00269,
AA53G00274, AA53G00278, AA53G00286, AA53G00299, AA53G00301, AA53G00306, AA53G00307, AA53G00319, AA53G00323, AA53G00325, AA53G00331, AA53G00336, AA53G00354, AA53G00357, AA53G00359, AA53G00378, AA53G00381, AA53G00382, AA53G00395, AA53G00399, AA53G00401, AA53G00404, AA53G00410, AA53G00412, AA53G00425,
AA53G00438, AA53G00444, AA53G00445, AA53G00446, AA53G00449, AA53G00458, AA53G00468, AA53G00469, AA53G00473, AA53G00485, AA53G00487, AA53G00488, AA53G00493, AA53G00495, AA53G00497, AA53G00498, AA53G00518, AA53G00531, AA53G00558, AA53G00568, AA53G00569, AA53G00570, AA53G00572, AA53G00575, AA53G00582,
AA53G00584, AA53G00586, AA53G00588, AA53G00592, AA53G00595, AA53G00598, AA53G00602, AA53G00604, AA53G00609, AA53G00610, AA53G00612, AA53G00613, AA53G00614, AA53G00617, AA53G00624, AA53G00629, AA53G00630, AA53G00637, AA53G00640, AA53G00641, AA53G00642, AA53G00644, AA53G00660, AA53G00662, AA53G00663,
AA53G00664, AA53G00674, AA53G00679, AA53G00688, AA53G00692, AA53G00697, AA53G00700, AA53G00704, AA53G00705, AA53G00716, AA53G00726, AA53G00734, AA53G00735, AA53G00740, AA53G00744, AA53G00748, AA53G00752, AA53G00762, AA53G00763, AA53G00769, AA53G00770, AA53G00773, AA53G00782, AA53G00783, AA53G00789,
AA53G00796, AA53G00797, AA53G00798, AA53G00799, AA53G00800, AA53G00812, AA53G00823, AA53G00824, AA53G00828, AA53G00832, AA53G00842, AA53G00849, AA53G00851, AA53G00858, AA53G00861, AA53G00870, AA53G00873, AA53G00880, AA53G00881, AA53G00886, AA53G00893, AA53G00897, AA53G00898, AA53G00899, AA53G00901,
AA53G00907, AA53G00908, AA53G00912, AA53G00913, AA53G00914, AA53G00915, AA53G00920, AA53G00929, AA53G00931, AA53G00938, AA53G00939, AA53G00942, AA53G00943, AA53G00944, AA53G01015, AA53G01028, AA53G01036, AA53G01037, AA53G01042, AA53G01051, AA53G01053, AA53G01061, AA53G01063, AA53G01072, AA53G01087,
AA53G01091, AA53G01092, AA53G01093, AA53G01096, AA53G01105, AA53G01110, AA53G01120, AA53G01130, AA53G01135, AA53G01142, AA53G01149, AA53G01152, AA53G01153, AA53G01168, AA53G01174, AA53G01175, AA53G01180, AA53G01206, AA53G01207, AA53G01208, AA53G01209, AA53G01216, AA53G01231, AA53G01232, AA53G01235,
AA53G01236, AA53G01238, AA53G01242, AA53G01246, AA53G01247, AA53G01254, AA53G01262, AA53G01264, AA53G01265, AA53G01270, AA53G01284, AA53G01287, AA53G01289, AA53G01300, AA53G01301, AA53G01302, AA53G01304, AA53G01308, AA53G01313, AA53G01315, AA53G01319, AA53G01322, AA53G01325, AA53G01326, AA53G01333,
AA53G01335, AA53G01336, AA53G01337, AA53G01345, AA53G01358, AA53G01360, AA53G01362, AA53G01366, AA53G01372, AA53G01374, AA53G01377, AA53G01381, AA53G01382, AA53G01385, AA53G01388, AA53G01391, AA53G01397, AA53G01399, AA53G01400, AA53G01402, AA53G01404, AA53G01407, AA53G01409, AA53G01414, AA53G01416,
AA53G01419, AA53G01422, AA53G01428, AA543G00001, AA54G00007, AA54G00010, AA54G00011, AA54G00016, AA54G00026, AA54G00028, AA54G00035, AA54G00042, AA54G00047, AA54G00055, AA54G00056, AA54G00060, AA54G00065, AA54G00068, AA54G00072, AA54G00074, AA54G00080, AA54G00107, AA54G00109, AA54G00111, AA54G00113,
AA54G00115, AA54G00116, AA54G00118, AA54G00121, AA54G00124, AA54G00125, AA54G00128, AA54G00136, AA54G00139, AA54G00151, AA54G00157, AA54G00158, AA54G00159, AA54G00160, AA54G00161, AA54G00172, AA54G00174, AA54G00179, AA54G00182, AA54G00188, AA54G00191, AA54G00192, AA54G00196, AA54G00197, AA54G00200,
AA54G00202, AA54G00224, AA54G00227, AA54G00229, AA54G00233, AA54G00239, AA54G00244, AA54G00249, AA54G00255, AA54G00257, AA54G00261, AA54G00269, AA54G00271, AA54G00272, AA54G00273, AA54G00293, AA54G00296, AA54G00300, AA54G00301, AA54G00306, AA54G00307, AA54G00314, AA54G00315, AA54G00317, AA54G00318,
AA54G00323, AA54G00334, AA54G00336, AA54G00337, AA54G00341, AA54G00348, AA54G00350, AA54G00351, AA54G00352, AA54G00353, AA54G00365, AA54G00371, AA54G00372, AA54G00378, AA54G00380, AA54G00383, AA54G00384, AA54G00397, AA54G00400, AA54G00413, AA54G00415, AA54G00418, AA54G00421, AA54G00423, AA54G00432,
AA54G00435, AA554G00006, AA55G00002, AA55G00006, AA55G00007, AA55G00009, AA55G00019, AA55G00020, AA55G00029, AA55G00037, AA55G00047, AA55G00048, AA55G00051, AA55G00055, AA55G00063, AA55G00070, AA561G00001, AA56G00010, AA56G00020, AA56G00022, AA56G00023, AA56G00039, AA56G00043, AA56G00053, AA56G00054,
AA56G00063, AA56G00067, AA56G00071, AA56G00073, AA56G00076, AA56G00087, AA56G00090, AA56G00091, AA56G00092, AA571G00002, AA571G00003, AA575G00001, AA579G00001, AA57G00001, AA57G00005, AA57G00007, AA57G00017, AA57G00018, AA57G00019, AA57G00020, AA57G00027, AA57G00039, AA57G00045, AA57G00046, AA57G00051,
AA57G00057, AA57G00068, AA57G00079, AA57G00080, AA57G00087, AA57G00104, AA57G00105, AA57G00111, AA57G00116, AA57G00119, AA57G00120, AA57G00137, AA57G00142, AA57G00145, AA57G00149, AA57G00152, AA57G00154, AA57G00161, AA57G00177, AA57G00178, AA57G00183, AA57G00185, AA57G00187, AA57G00190, AA57G00191,
AA57G00193, AA57G00196, AA57G00206, AA57G00211, AA57G00219, AA57G00222, AA57G00227, AA57G00234, AA57G00240, AA57G00248, AA57G00250, AA57G00253, AA57G00254, AA57G00257, AA57G00268, AA57G00271, AA57G00272, AA57G00273, AA57G00276, AA57G00280, AA57G00285, AA57G00286, AA57G00290, AA57G00296, AA57G00302,
AA57G00314, AA57G00316, AA57G00319, AA57G00326, AA57G00327, AA57G00331, AA57G00332, AA57G00341, AA57G00347, AA57G00350, AA57G00352, AA57G00353, AA57G00370, AA57G00371, AA57G00383, AA57G00407, AA57G00409, AA57G00417, AA57G00418, AA57G00425, AA57G00426, AA57G00431, AA57G00436, AA57G00442, AA57G00446,
AA57G00447, AA57G00455, AA57G00458, AA57G00459, AA57G00469, AA57G00472, AA57G00483, AA57G00484, AA57G00485, AA57G00486, AA57G00489, AA57G00490, AA57G00494, AA57G00497, AA57G00514, AA57G00517, AA580G00001, AA583G00001, AA586G00001, AA58G00001, AA58G00004, AA58G00006, AA58G00009, AA58G00029, AA592G00002,
AA59G00002, AA59G00010, AA59G00013, AA59G00026, AA59G00031, AA5G00006, AA5G00008, AA5G00010, AA5G00014, AA5G00029, AA5G00030, AA5G00034, AA5G00035, AA5G00037, AA5G00044, AA5G00054, AA5G00057, AA5G00059, AA5G00062, AA5G00068, AA5G00069, AA5G00073, AA5G00077, AA5G00091, AA5G00093,
AA5G00094, AA5G00097, AA5G00107, AA5G00112, AA5G00114, AA5G00115, AA5G00117, AA5G00118, AA5G00125, AA5G00133, AA5G00134, AA5G00137, AA5G00155, AA5G00156, AA5G00161, AA5G00163, AA5G00164, AA5G00177, AA5G00182, AA5G00186, AA5G00187, AA5G00204, AA5G00209, AA5G00238, AA5G00239,
AA5G00244, AA5G00245, AA5G00253, AA5G00258, AA5G00261, AA5G00264, AA5G00271, AA5G00275, AA5G00286, AA5G00292, AA606G00001, AA608G00001, AA609G00001, AA60G00006, AA60G00007, AA60G00010, AA60G00011, AA60G00012, AA60G00031, AA60G00043, AA60G00044, AA60G00058, AA60G00062, AA60G00064, AA60G00068,
AA60G00070, AA60G00074, AA60G00085, AA60G00091, AA60G00092, AA60G00097, AA60G00108, AA60G00109, AA60G00110, AA60G00117, AA60G00119, AA60G00120, AA60G00135, AA60G00145, AA60G00146, AA60G00147, AA60G00150, AA60G00153, AA60G00154, AA60G00162, AA60G00163, AA60G00170, AA60G00182, AA60G00186, AA60G00188,
AA60G00191, AA60G00198, AA60G00209, AA60G00211, AA60G00213, AA60G00218, AA60G00219, AA60G00231, AA60G00237, AA60G00239, AA60G00242, AA60G00243, AA60G00244, AA60G00245, AA60G00261, AA60G00272, AA60G00278, AA60G00280, AA60G00291, AA617G00001, AA617G00003, AA61G00003, AA61G00005, AA61G00014, AA61G00020,
AA61G00030, AA61G00044, AA61G00047, AA61G00048, AA61G00056, AA61G00060, AA61G00061, AA61G00062, AA61G00063, AA61G00071, AA61G00075, AA61G00081, AA61G00084, AA61G00087, AA61G00089, AA61G00108, AA61G00112, AA61G00118, AA61G00127, AA61G00128, AA61G00129, AA61G00131, AA61G00135, AA61G00136, AA61G00140,
AA61G00151, AA61G00153, AA61G00159, AA61G00172, AA61G00173, AA61G00174, AA61G00176, AA61G00189, AA61G00195, AA61G00205, AA61G00207, AA61G00214, AA61G00215, AA61G00221, AA61G00226, AA61G00228, AA61G00229, AA61G00230, AA61G00243, AA61G00248, AA61G00257, AA61G00260, AA61G00264, AA61G00265, AA61G00266,
AA61G00270, AA61G00278, AA61G00288, AA61G00293, AA61G00294, AA61G00296, AA61G00298, AA61G00313, AA61G00315, AA61G00317, AA61G00323, AA61G00338, AA61G00345, AA61G00349, AA61G00350, AA61G00357, AA61G00360, AA61G00363, AA61G00367, AA61G00371, AA61G00372, AA61G00373, AA61G00386, AA61G00388, AA61G00390,
AA61G00401, AA61G00403, AA61G00405, AA61G00407, AA61G00410, AA61G00426, AA61G00429, AA61G00430, AA61G00432, AA61G00438, AA61G00443, AA61G00450, AA61G00459, AA61G00464, AA61G00473, AA61G00478, AA61G00483, AA61G00484, AA61G00486, AA61G00491, AA61G00496, AA61G00504, AA61G00509, AA61G00518, AA61G00522,
AA61G00527, AA61G00530, AA61G00532, AA61G00533, AA61G00534, AA61G00545, AA61G00550, AA61G00553, AA61G00564, AA61G00566, AA61G00571, AA61G00572, AA61G00591, AA61G00594, AA61G00598, AA61G00601, AA61G00606, AA61G00611, AA61G00617, AA61G00625, AA61G00628, AA61G00633, AA61G00640, AA61G00653, AA61G00655,
AA61G00662, AA61G00669, AA61G00670, AA61G00674, AA61G00677, AA61G00680, AA61G00686, AA621G00003, AA622G00003, AA62G00003, AA62G00012, AA62G00016, AA62G00037, AA62G00038, AA62G00039, AA62G00040, AA62G00048, AA62G00058, AA62G00070, AA634G00004, AA634G00006, AA636G00001, AA63G00001, AA63G00020, AA63G00022,
AA63G00024, AA63G00030, AA63G00034, AA63G00052, AA63G00053, AA63G00056, AA644G00002, AA649G00004, AA64G00019, AA64G00020, AA651G00001, AA655G00002, AA65G00003, AA65G00011, AA65G00014, AA65G00019, AA65G00020, AA65G00032, AA65G00033, AA65G00044, AA65G00073, AA65G00086, AA65G00088, AA65G00095, AA65G00098,
AA65G00099, AA65G00104, AA65G00111, AA65G00112, AA65G00123, AA65G00128, AA65G00141, AA65G00158, AA65G00166, AA65G00169, AA65G00170, AA65G00171, AA65G00173, AA65G00186, AA65G00193, AA65G00208, AA65G00214, AA65G00225, AA65G00257, AA65G00268, AA65G00269, AA65G00273, AA65G00274, AA65G00276, AA65G00282,
AA65G00286, AA65G00287, AA65G00288, AA65G00292, AA65G00293, AA65G00295, AA65G00300, AA65G00304, AA65G00310, AA65G00318, AA65G00322, AA65G00324, AA65G00329, AA65G00340, AA65G00345, AA65G00347, AA65G00350, AA65G00351, AA65G00352, AA661G00001, AA665G00001, AA669G00001, AA66G00007, AA66G00010, AA66G00016,
AA675G00001, AA67G00014, AA67G00019, AA67G00020, AA67G00030, AA681G00002, AA68G00014, AA68G00026, AA68G00029, AA69G00003, AA69G00004, AA69G00007, AA69G00019, AA69G00031, AA69G00036, AA6G00015, AA6G00017, AA6G00030, AA6G00033, AA6G00039, AA6G00040, AA6G00045, AA6G00046, AA6G00047, AA6G00049,
AA6G00053, AA6G00064, AA6G00070, AA6G00072, AA6G00082, AA6G00089, AA6G00105, AA6G00108, AA6G00116, AA6G00118, AA6G00135, AA6G00137, AA6G00139, AA6G00144, AA6G00164, AA6G00166, AA6G00190, AA6G00214, AA6G00215, AA6G00217, AA6G00226, AA6G00234, AA6G00236, AA6G00249, AA6G00278,
AA6G00285, AA6G00287, AA6G00292, AA6G00293, AA6G00295, AA6G00298, AA6G00299, AA6G00329, AA6G00332, AA6G00335, AA6G00336, AA6G00337, AA6G00340, AA6G00345, AA6G00346, AA6G00348, AA709G00001, AA70G00003, AA70G00012, AA70G00037, AA710G00002, AA715G00001, AA717G00002, AA71G00003, AA71G00004,
AA71G00009, AA71G00024, AA72G00006, AA72G00010, AA72G00014, AA72G00020, AA72G00021, AA72G00022, AA72G00028, AA73G00006, AA73G00013, AA73G00022, AA73G00023, AA740G00002, AA743G00001, AA74G00003, AA74G00005, AA74G00006, AA74G00009, AA74G00011, AA74G00012, AA74G00013, AA74G00027, AA74G00028, AA74G00032,
AA751G00003, AA758G00001, AA75G00003, AA75G00018, AA75G00024, AA75G00032, AA75G00037, AA75G00038, AA75G00047, AA766G00002, AA768G00001, AA76G00002, AA76G00003, AA76G00007, AA76G00014, AA76G00017, AA76G00018, AA76G00019, AA77G00001, AA77G00008, AA77G00009, AA77G00011, AA77G00014, AA77G00024, AA77G00025,
AA77G00026, AA77G00031, AA77G00034, AA780G00002, AA78G00001, AA78G00006, AA78G00007, AA78G00010, AA78G00019, AA78G00024, AA78G00025, AA78G00026, AA78G00029, AA78G00034, AA78G00041, AA78G00044, AA79G00001, AA79G00006, AA79G00009, AA79G00013, AA79G00014, AA79G00018, AA79G00027, AA79G00031, AA79G00039,
AA7G00010, AA7G00018, AA7G00022, AA7G00024, AA7G00027, AA7G00031, AA7G00044, AA7G00055, AA7G00065, AA7G00067, AA7G00070, AA7G00074, AA7G00078, AA7G00085, AA7G00086, AA7G00092, AA7G00098, AA7G00101, AA7G00107, AA7G00119, AA7G00124, AA7G00127, AA7G00132, AA7G00134, AA7G00139,
AA7G00142, AA7G00150, AA800G00001, AA804G00001, AA80G00002, AA80G00004, AA80G00009, AA80G00010, AA80G00011, AA80G00013, AA814G00001, AA816G00001, AA817G00001, AA819G00003, AA81G00004, AA81G00014, AA81G00019, AA81G00028, AA81G00029, AA81G00030, AA81G00031, AA81G00032, AA81G00034, AA81G00038, AA81G00044,
AA81G00050, AA81G00065, AA81G00068, AA820G00003, AA824G00002, AA826G00001, AA82G00001, AA82G00014, AA82G00015, AA82G00018, AA832G00005, AA83G00001, AA83G00002, AA83G00014, AA83G00023, AA83G00026, AA84G00004, AA84G00005, AA84G00012, AA84G00013, AA84G00015, AA84G00018, AA84G00023, AA852G00001, AA85G00014,
AA85G00015, AA86G00001, AA873G00001, AA87G00007, AA87G00016, AA87G00017, AA87G00022, AA87G00039, AA87G00040, AA87G00048, AA87G00076, AA87G00077, AA87G00078, AA87G00082, AA87G00094, AA87G00101, AA87G00107, AA87G00113, AA87G00156, AA87G00161, AA87G00162, AA87G00177, AA87G00187, AA87G00191, AA87G00202,
AA87G00217, AA87G00221, AA87G00222, AA87G00241, AA87G00245, AA87G00247, AA87G00249, AA87G00261, AA87G00270, AA87G00272, AA87G00276, AA87G00288, AA87G00289, AA87G00301, AA87G00302, AA87G00326, AA87G00341, AA87G00346, AA87G00351, AA87G00358, AA87G00373, AA87G00384, AA87G00386, AA87G00390, AA87G00391,
AA87G00395, AA886G00002, AA887G00001, AA88G00001, AA88G00013, AA88G00017, AA89G00001, AA89G00004, AA89G00010, AA89G00011, AA89G00012, AA89G00013, AA89G00021, AA89G00023, AA89G00031, AA89G00034, AA89G00039, AA89G00044, AA89G00046, AA89G00053, AA8G00006, AA8G00010, AA8G00011, AA8G00013, AA8G00014,
AA8G00022, AA8G00025, AA8G00030, AA8G00031, AA8G00035, AA8G00036, AA8G00043, AA8G00048, AA8G00049, AA8G00054, AA8G00055, AA8G00060, AA8G00068, AA8G00073, AA8G00079, AA8G00080, AA8G00081, AA8G00090, AA8G00092, AA8G00094, AA8G00095, AA8G00097, AA8G00101, AA8G00105, AA8G00110,
AA8G00116, AA8G00117, AA8G00119, AA8G00122, AA8G00134, AA8G00149, AA8G00152, AA8G00154, AA8G00161, AA8G00166, AA8G00167, AA8G00173, AA8G00175, AA8G00180, AA8G00182, AA8G00183, AA8G00190, AA8G00198, AA8G00199, AA8G00211, AA8G00216, AA8G00220, AA8G00234, AA8G00235, AA8G00237,
AA8G00240, AA8G00244, AA8G00245, AA8G00249, AA8G00251, AA8G00254, AA8G00284, AA8G00285, AA8G00287, AA8G00292, AA8G00303, AA8G00304, AA8G00310, AA8G00317, AA8G00318, AA8G00324, AA8G00329, AA8G00330, AA8G00334, AA8G00336, AA8G00341, AA8G00343, AA8G00356, AA8G00358, AA8G00362,
AA8G00363, AA8G00364, AA8G00365, AA901G00001, AA904G00001, AA90G00005, AA90G00009, AA90G00010, AA90G00017, AA90G00020, AA90G00022, AA90G00031, AA90G00051, AA90G00058, AA90G00063, AA90G00066, AA90G00067, AA90G00077, AA91G00003, AA91G00013, AA92G00001, AA92G00003, AA92G00006, AA92G00007, AA92G00009,
AA932G00001, AA93G00011, AA93G00013, AA93G00015, AA93G00020, AA93G00024, AA93G00030, AA93G00041, AA93G00042, AA93G00052, AA93G00074, AA93G00083, AA93G00084, AA93G00086, AA93G00099, AA93G00105, AA93G00113, AA93G00119, AA93G00122, AA93G00123, AA93G00124, AA93G00133, AA93G00147, AA93G00149, AA93G00150,
AA93G00153, AA93G00162, AA93G00175, AA93G00176, AA93G00180, AA93G00182, AA93G00184, AA93G00185, AA93G00186, AA93G00196, AA93G00197, AA93G00202, AA93G00204, AA93G00205, AA93G00206, AA93G00207, AA93G00209, AA93G00215, AA93G00230, AA93G00233, AA93G00237, AA93G00248, AA93G00258, AA93G00265, AA93G00274,
AA94G00008, AA94G00009, AA94G00013, AA94G00015, AA94G00019, AA955G00001, AA95G00001, AA95G00010, AA95G00012, AA96G00018, AA96G00021, AA96G00024, AA96G00026, AA96G00035, AA96G00042, AA96G00053, AA96G00055, AA96G00057, AA96G00067, AA96G00074, AA96G00075, AA96G00080, AA96G00083, AA96G00117, AA96G00120,
AA96G00122, AA96G00132, AA96G00133, AA96G00141, AA96G00145, AA96G00147, AA96G00160, AA97G00015, AA97G00024, AA97G00029, AA97G00030, AA98G00002, AA98G00006, AA98G00009, AA98G00020, AA996G00001, AA996G00002, AA996G00003, AA99G00004, AA99G00005, AA99G00007, AA99G00014, AA9G00003, AA9G00013, AA9G00018,
AA9G00019, AA9G00023, AA9G00024, AA9G00037, AA9G00041, AA9G00042, AA9G00049, AA9G00051, AA9G00059, AA9G00060, AA9G00083, AA9G00087, AA9G00099, AA9G00103, AA9G00115, AA9G00116, AA9G00117, AA9G00118, AA9G00130, AA9G00131, AA9G00137, AA9G00140, AA9G00150, AA9G00152, AA9G00153,
AA9G00155, AA9G00163, AA9G00177, AA9G00179, AA9G00180, AA9G00181, AA9G00184, AA9G00193, AA9G00194, AA9G00199, AA9G00200, AA9G00204, AA9G00205
